Organism: Candidatus Berkelbacteria bacterium, genome GCA_016432565.1 (Other_Bacteria); 1 of 9 orthologous groups of one pathway present.

- LpxD, UDP-3-O-[3-hydroxymyristoyl] glucosamine N-acyltransferase (COG1044; EC 2.3.1.191): HZB70_03250 (QQG49786.1, 222 aa)
  a UDP-3-O-[(3R)-3-hydroxyacyl]-alpha-D-glucosamine + a (3R)-hydroxyacyl-[ACP] = a UDP-2-N,3-O-bis[(3R)-3-hydroxyacyl]-alpha-D-glucosamine + holo-[ACP] + H(+)
Not found in this genome: LpxA (COG1043), LpxC (COG0774), LpxB (COG0763), LpxK (COG1663), KdsA (COG2877), KdsB (COG1212), KdtA (COG1519), LpxP (COG1560)

Pathway or system: Lipid A biosynthesis.
